One subsystem of KBase model GCF_000968055.1, a genome-scale metabolic model of Alteracholeplasma palmae J233: 5 reactions and 3 genes.
The model file names no subsystems; reactions are grouped by the subsystem or pathway that their identifiers have in BiGG, VMH, KEGG or MetaCyc, so a group may be only a fragment of its pathway.

1. S-Adenosyl-L-homocysteine hydrolase, EC 3.3.1.1
   H2O + S-Adenosyl-homocysteine <=> Homocysteine + Adenosine  (cytosol)
   Genes: BN854_RS04650
   KEGG R00192

2. 5-Methyltetrahydrofolate:L-homocysteine S-methyltransferase, EC 2.1.1.13
   Homocysteine + 5-Methyltetrahydrofolate => L-Methionine + Tetrahydrofolate  (cytosol)
   KEGG R00946

3. ATP:L-methionine S-adenosyltransferase, EC 2.5.1.6
   H2O + ATP + L-Methionine => Phosphate + PPi + S-Adenosyl-L-methionine + H+  (cytosol)
   Genes: BN854_RS02350
   KEGG R00177

4. L-methionine:oxidized-thioredoxin S-oxidoreductase, EC 1.8.4.13, 1.8.4.14
   H2O + L-Methionine + trdox <=> L-Methionine S-oxide + trdrd  (cytosol)
   Genes: BN854_RS04885
   KEGG R02025

5. L-Cysteine hydrogen-sulfide-lyase (deaminating; pyruvate-forming), EC 4.1.99.1, 4.4.1.1, 4.4.1.28
   NH3 + Pyruvate + H+ + H2S => H2O + L-Cysteine  (cytosol)
   KEGG R00782

Subsystem: Cysteine and methionine metabolism